L-lysine biosynthesis via DAP pathway in Sesamum indicum

Class: Amino-acid biosynthesis. Proteins placed by automatic annotation (unreviewed entries).

Sub-pathway: (S)-tetrahydrodipicolinate from L-aspartate
Step 1 of 4: aspartate kinase (EC 2.7.2.4). Genes: LOC105176227 (A0A6I9UBU7)
  L-aspartate + ATP = 4-phospho-L-aspartate + ADP [RHEA:23776]
Step 1 of 4: aspartate kinase (EC 2.7.2.4); homoserine dehydrogenase (EC 1.1.1.3). Genes: LOC105159569 (A0A6I9SWF8), LOC105174896 (A0A6I9U7U7)
  L-aspartate + ATP = 4-phospho-L-aspartate + ADP [RHEA:23776]
  L-homoserine + NADP(+) = L-aspartate 4-semialdehyde + NADPH + H(+) [RHEA:15761]
Step 2 of 4: aspartate-semialdehyde dehydrogenase (EC 1.2.1.11). Genes: LOC105156186 (A0A6I9SN65)
  L-aspartate 4-semialdehyde + phosphate + NADP(+) = 4-phospho-L-aspartate + NADPH + H(+) [RHEA:24284]
Step 3 of 4: 4-hydroxy-tetrahydrodipicolinate synthase (EC 4.3.3.7). Genes: LOC105170104 (A0A6I9TRG7), LOC105170527 (A0A6I9U6Y2)
  L-aspartate 4-semialdehyde + pyruvate = (2S,4S)-4-hydroxy-2,3,4,5-tetrahydrodipicolinate + H2O + H(+) [RHEA:34171]

Sub-pathway: DL-2,6-diaminopimelate from LL-2,6-diaminopimelate
Step 1 of 1: diaminopimelate epimerase (EC 5.1.1.7). Genes: LOC105174409 (A0A6I9U6B3)
  (2S,6S)-2,6-diaminopimelate = meso-2,6-diaminopimelate [RHEA:15393]

Not placed at a step:
Other members. Genes: LOC105168476 (A0A6I9TZC4)
